Amino acid catabolism

Organism: Cannabis sativa
Source: Plant Reactome R-CSC-5655124; GO: amino acid catabolic process (GO:0009063)

Inferred computationally, by protein orthology, from the curated rice pathway; names of forms and residue numbers follow that pathway's proteins.

Parent pathway: Amino acid metabolism
Child pathways:
- Asparagine degradation I
- Glutamate degradation
- Lysine degradation I
- Lysine degradation II
- Phenylalanine degradation III
- Threonine degradation
- tyrosine degradation I
- Proline degradation
- Valine degradation
- Cysteine degradation

Participating genes (sub-pathways included) (56): LOC115700623, LOC115701162, LOC115705451, LOC115705496, LOC115707370, LOC115709268, LOC115709636, LOC115710174, LOC115710183, LOC115711993, LOC115712220, LOC115712420, LOC115712503, LOC115712924, LOC115716705, LOC115717084, LOC115717342, LOC115719268, LOC115719358, LOC115722236, LOC115725600, evm.TU.01.1912, evm.TU.01.637, evm.TU.02.1046, evm.TU.02.1113, evm.TU.02.2495, evm.TU.02.2547, evm.TU.02.3285, evm.TU.02.692, evm.TU.02.699, evm.TU.03.348, evm.TU.04.1081, evm.TU.04.2345, evm.TU.04.792, evm.TU.04.950, evm.TU.05.294, evm.TU.05.669, evm.TU.06.1224, evm.TU.06.1978, evm.TU.06.672, evm.TU.07.1636, evm.TU.08.301, evm.TU.09.101, evm.TU.09.119, evm.TU.10.1151, evm.TU.10.1381, evm.TU.10.1382, evm.TU.10.1384, evm.TU.10.1849, evm.TU.10.1968, evm.TU.10.1970, evm.TU.10.1971, evm.TU.10.1974, novel_gene_1618_5bd9a17a, novel_gene_54_5bd9a17a, novel_gene_968_5bd9a17a